Gut microbiome atlas model msp_1249: Thiamine metabolism
Organism: unclassified Prevotella (metagenomic species pangenome msp_1249)
9 reactions.
The model file names no subsystems; reactions are grouped by the subsystem or pathway that their identifiers have in BiGG, VMH, KEGG or MetaCyc, so a group may be only a fragment of its pathway.

1. ATP:4-amino-5-hydroxymethyl-2-methylpyrimidine 5-phosphotransferase (rxn02484), EC 2.7.1.49
   ATP + Toxopyrimidine => ADP + 4-Amino-5-phosphomethyl-2-methylpyrimidine  (cytosol)

2. ATP:4-amino-2-methyl-5-phosphomethylpyrimidine phosphotransferase (rxn03108), EC 2.7.4.7
   ATP + 4-Amino-5-phosphomethyl-2-methylpyrimidine <=> ADP + 4-Amino-2-methyl-5-diphosphomethylpyrimidine  (cytosol)

3. 2-Methyl-4-amino-5-hydroxymethylpyrimidine-diphosphate:4-methyl-5- (rxn02305), EC 2.5.1.3
   H+ + 4-Methyl-5--2-phosphoethyl-thiazole + 4-Amino-2-methyl-5-diphosphomethylpyrimidine <=> PPi + Thiamine phosphate  (cytosol)

4. ATP:thiamin-phosphate phosphotransferase (rxn00438), EC 2.7.4.16
   ATP + Thiamine phosphate <=> ADP + TPP  (cytosol)

5. Thiamin diphosphate phosphohydrolase (rxn00436), EC 3.6.1.15
   H2O + TPP => Phosphate + H+ + Thiamine phosphate  (cytosol)

6. thiamin phosphatase, extracellular (rxn01539), EC 3.1.3.-, 3.1.3.2
   H2O + Thiamine phosphate => Phosphate + H+ + Thiamin  (cytosol)

7. ATP:4-methyl-5-(2-hydroxyethyl)-thiazole 2-phosphotransferase (rxn03075), EC 2.7.1.50
   ATP + 4-Methyl-5--2-hydroxyethyl-thiazole => ADP + 4-Methyl-5--2-phosphoethyl-thiazole  (cytosol)

8. 1-Deoxy-D-xylulose-5-phosphate pyruvate-lyase (carboxylating) (rxn03909), EC 2.2.1.7
   Pyruvate + H+ + Glyceraldehyde3-phosphate => CO2 + 1-deoxy-D-xylulose5-phosphate  (cytosol)

9. L-cysteine:[ThiI] sulfurtransferase (rxn07292), EC 2.8.1.7
   L-Cysteine + C15811 <=> L-Alanine + C15812  (cytosol)